Organism: Coemansia reversa NRRL 1564. Proteins placed by automatic annotation (unreviewed entries).

Member: 2-methoxy-6-polyprenyl-1,4-benzoquinol methylase (EC 2.1.1.201). Genes: COQ5 (COEREDRAFT_83522, A0A2G5B304)
  a 2-methoxy-6-(all-trans-polyprenyl)benzene-1,4-diol + S-adenosyl-L-methionine = a 5-methoxy-2-methyl-3-(all-trans-polyprenyl)benzene-1,4-diol + S-adenosyl-L-homocysteine + H(+) [RHEA:28286]
Member: 4-hydroxybenzoate polyprenyltransferase (EC 2.5.1.39). Genes: COEREDRAFT_79574 (A0A2G5BJB8)
  an all-trans-polyprenyl diphosphate + 4-hydroxybenzoate = a 4-hydroxy-3-(all-trans-polyprenyl)benzoate + diphosphate [RHEA:44504]
Member: 3-demethoxyubiquinol 3-hydroxylase (EC 1.14.99.60). Genes: COQ7 (COEREDRAFT_94225, A0A2G5B4V5)
  a 5-methoxy-2-methyl-3-(all-trans-polyprenyl)benzene-1,4-diol + AH2 + O2 = a 3-demethylubiquinol + A + H2O [RHEA:50908]
Member: 4-hydroxy-3-methoxy-5-polyprenylbenzoate decarboxylase (EC 4.1.1.130). Genes: COQ4 (COEREDRAFT_42076, A0A2G5BCY6)
  a 4-hydroxy-3-methoxy-5-(all-trans-polyprenyl)benzoate + H(+) = a 2-methoxy-6-(all-trans-polyprenyl)phenol + CO2 [RHEA:81179]
Other members. Genes: COEREDRAFT_80917 (A0A2G5BD00)

Pathway: ubiquinone biosynthesis (cofactor biosynthesis) in Coemansia reversa NRRL 1564.
